Organism: Gossypium raimondii
Source: PlantRegMap (part 1 of 2)
Method: promoter scan with the factor's binding motif, no further support

Genes with the motif in their promoter (2615):
Gorai.001G005600, Gorai.001G006600, Gorai.001G008200, Gorai.001G008300, Gorai.001G009800, Gorai.001G010100, Gorai.001G011900, Gorai.001G015000, Gorai.001G015100, Gorai.001G015800, Gorai.001G016300, Gorai.001G016800, Gorai.001G019100, Gorai.001G024400, Gorai.001G025000, Gorai.001G025600, Gorai.001G029600, Gorai.001G030700, Gorai.001G032000, Gorai.001G033500, Gorai.001G037000, Gorai.001G041200, Gorai.001G048100, Gorai.001G048200, Gorai.001G049200,
Gorai.001G049400, Gorai.001G051900, Gorai.001G052200, Gorai.001G056700, Gorai.001G057000, Gorai.001G057200, Gorai.001G057400, Gorai.001G061400, Gorai.001G061600, Gorai.001G066300, Gorai.001G067000, Gorai.001G067600, Gorai.001G069700, Gorai.001G073100, Gorai.001G077200, Gorai.001G077700, Gorai.001G079200, Gorai.001G079900, Gorai.001G081100, Gorai.001G086200, Gorai.001G086300, Gorai.001G087200, Gorai.001G088400, Gorai.001G088800, Gorai.001G091500,
Gorai.001G095300, Gorai.001G095900, Gorai.001G098900, Gorai.001G099000, Gorai.001G100000, Gorai.001G101800, Gorai.001G103800, Gorai.001G103900, Gorai.001G104800, Gorai.001G109600, Gorai.001G111100, Gorai.001G111400, Gorai.001G114300, Gorai.001G116700, Gorai.001G117600, Gorai.001G117700, Gorai.001G118500, Gorai.001G118600, Gorai.001G119300, Gorai.001G120500, Gorai.001G122700, Gorai.001G123400, Gorai.001G124400, Gorai.001G124600, Gorai.001G128000,
Gorai.001G129100, Gorai.001G130000, Gorai.001G130500, Gorai.001G130700, Gorai.001G130900, Gorai.001G131600, Gorai.001G132800, Gorai.001G133400, Gorai.001G133500, Gorai.001G135000, Gorai.001G136800, Gorai.001G137600, Gorai.001G138500, Gorai.001G140500, Gorai.001G141100, Gorai.001G142900, Gorai.001G143000, Gorai.001G146400, Gorai.001G148200, Gorai.001G149800, Gorai.001G150900, Gorai.001G151400, Gorai.001G151600, Gorai.001G151900, Gorai.001G152400,
Gorai.001G152700, Gorai.001G154400, Gorai.001G155500, Gorai.001G159000, Gorai.001G160600, Gorai.001G160900, Gorai.001G161900, Gorai.001G162600, Gorai.001G163500, Gorai.001G163700, Gorai.001G163800, Gorai.001G164600, Gorai.001G165400, Gorai.001G165600, Gorai.001G165800, Gorai.001G166300, Gorai.001G166400, Gorai.001G166500, Gorai.001G166600, Gorai.001G166700, Gorai.001G166900, Gorai.001G167200, Gorai.001G167700, Gorai.001G171000, Gorai.001G171100,
Gorai.001G171300, Gorai.001G175500, Gorai.001G176500, Gorai.001G176600, Gorai.001G180900, Gorai.001G181000, Gorai.001G182400, Gorai.001G182500, Gorai.001G183800, Gorai.001G184900, Gorai.001G186600, Gorai.001G186900, Gorai.001G187000, Gorai.001G187900, Gorai.001G188700, Gorai.001G189400, Gorai.001G191800, Gorai.001G194800, Gorai.001G198000, Gorai.001G198400, Gorai.001G202700, Gorai.001G202900, Gorai.001G205100, Gorai.001G209800, Gorai.001G210200,
Gorai.001G213300, Gorai.001G214600, Gorai.001G215000, Gorai.001G222400, Gorai.001G226700, Gorai.001G227300, Gorai.001G229600, Gorai.001G229700, Gorai.001G230300, Gorai.001G230900, Gorai.001G231000, Gorai.001G233300, Gorai.001G236400, Gorai.001G239600, Gorai.001G239900, Gorai.001G240600, Gorai.001G241600, Gorai.001G242300, Gorai.001G242500, Gorai.001G243400, Gorai.001G243700, Gorai.001G248800, Gorai.001G252700, Gorai.001G252900, Gorai.001G256900,
Gorai.001G257200, Gorai.001G258800, Gorai.001G259400, Gorai.001G264500, Gorai.001G264600, Gorai.001G265500, Gorai.001G266900, Gorai.001G267200, Gorai.001G268300, Gorai.001G269500, Gorai.001G270400, Gorai.001G272200, Gorai.001G275800, Gorai.001G276600, Gorai.001G276700, Gorai.001G276800, Gorai.002G003600, Gorai.002G005500, Gorai.002G005800, Gorai.002G006600, Gorai.002G007300, Gorai.002G007500, Gorai.002G008200, Gorai.002G008500, Gorai.002G008800,
Gorai.002G010600, Gorai.002G011900, Gorai.002G013400, Gorai.002G016800, Gorai.002G017400, Gorai.002G019700, Gorai.002G019800, Gorai.002G020400, Gorai.002G022600, Gorai.002G023800, Gorai.002G024700, Gorai.002G025800, Gorai.002G025900, Gorai.002G026700, Gorai.002G027100, Gorai.002G031700, Gorai.002G036600, Gorai.002G037300, Gorai.002G039100, Gorai.002G045600, Gorai.002G052400, Gorai.002G052600, Gorai.002G053500, Gorai.002G053800, Gorai.002G055000,
Gorai.002G057000, Gorai.002G059900, Gorai.002G060000, Gorai.002G060700, Gorai.002G061900, Gorai.002G065100, Gorai.002G073200, Gorai.002G076200, Gorai.002G076500, Gorai.002G080900, Gorai.002G081200, Gorai.002G082300, Gorai.002G083800, Gorai.002G086600, Gorai.002G088300, Gorai.002G089200, Gorai.002G089900, Gorai.002G093200, Gorai.002G095000, Gorai.002G095300, Gorai.002G097300, Gorai.002G097700, Gorai.002G100700, Gorai.002G102100, Gorai.002G102700,
Gorai.002G103900, Gorai.002G104600, Gorai.002G107600, Gorai.002G110300, Gorai.002G110800, Gorai.002G112100, Gorai.002G113500, Gorai.002G114300, Gorai.002G114800, Gorai.002G115200, Gorai.002G117200, Gorai.002G117400, Gorai.002G118200, Gorai.002G118700, Gorai.002G120400, Gorai.002G120600, Gorai.002G122700, Gorai.002G123100, Gorai.002G124300, Gorai.002G124400, Gorai.002G124900, Gorai.002G125300, Gorai.002G125600, Gorai.002G126800, Gorai.002G129600,
Gorai.002G130000, Gorai.002G130400, Gorai.002G132600, Gorai.002G134600, Gorai.002G134700, Gorai.002G138000, Gorai.002G139600, Gorai.002G139900, Gorai.002G140000, Gorai.002G141200, Gorai.002G144100, Gorai.002G144500, Gorai.002G145300, Gorai.002G145600, Gorai.002G146500, Gorai.002G148500, Gorai.002G148700, Gorai.002G149100, Gorai.002G152200, Gorai.002G152700, Gorai.002G154500, Gorai.002G156300, Gorai.002G157700, Gorai.002G157900, Gorai.002G159400,
Gorai.002G163300, Gorai.002G166300, Gorai.002G167000, Gorai.002G168800, Gorai.002G169000, Gorai.002G170600, Gorai.002G170900, Gorai.002G173000, Gorai.002G174700, Gorai.002G175500, Gorai.002G175600, Gorai.002G177200, Gorai.002G179600, Gorai.002G180200, Gorai.002G181000, Gorai.002G182500, Gorai.002G182800, Gorai.002G182900, Gorai.002G183100, Gorai.002G183300, Gorai.002G184200, Gorai.002G185000, Gorai.002G185200, Gorai.002G187000, Gorai.002G187100,
Gorai.002G191200, Gorai.002G192300, Gorai.002G195000, Gorai.002G199500, Gorai.002G200100, Gorai.002G202500, Gorai.002G202700, Gorai.002G203600, Gorai.002G205600, Gorai.002G207000, Gorai.002G207300, Gorai.002G207500, Gorai.002G212100, Gorai.002G213900, Gorai.002G214100, Gorai.002G215600, Gorai.002G221200, Gorai.002G222300, Gorai.002G222700, Gorai.002G223500, Gorai.002G223700, Gorai.002G223800, Gorai.002G226700, Gorai.002G227300, Gorai.002G229800,
Gorai.002G230400, Gorai.002G233600, Gorai.002G236000, Gorai.002G236200, Gorai.002G238700, Gorai.002G239100, Gorai.002G239300, Gorai.002G239600, Gorai.002G240000, Gorai.002G240700, Gorai.002G244700, Gorai.002G249000, Gorai.002G249900, Gorai.002G254000, Gorai.002G254800, Gorai.002G259800, Gorai.002G261200, Gorai.002G262900, Gorai.002G263800, Gorai.002G266300, Gorai.002G268000, Gorai.003G003600, Gorai.003G005300, Gorai.003G007900, Gorai.003G008000,
Gorai.003G008800, Gorai.003G008900, Gorai.003G009000, Gorai.003G009300, Gorai.003G009700, Gorai.003G011200, Gorai.003G012400, Gorai.003G014700, Gorai.003G015000, Gorai.003G015400, Gorai.003G015600, Gorai.003G020400, Gorai.003G021400, Gorai.003G022500, Gorai.003G022900, Gorai.003G023900, Gorai.003G024600, Gorai.003G024900, Gorai.003G025400, Gorai.003G026500, Gorai.003G027900, Gorai.003G029400, Gorai.003G029600, Gorai.003G029800, Gorai.003G030200,
Gorai.003G034100, Gorai.003G034900, Gorai.003G035100, Gorai.003G035300, Gorai.003G037400, Gorai.003G037800, Gorai.003G037900, Gorai.003G042700, Gorai.003G043000, Gorai.003G044700, Gorai.003G045400, Gorai.003G047900, Gorai.003G051700, Gorai.003G051900, Gorai.003G059600, Gorai.003G060700, Gorai.003G062700, Gorai.003G064300, Gorai.003G067100, Gorai.003G070400, Gorai.003G070700, Gorai.003G072400, Gorai.003G073500, Gorai.003G075600, Gorai.003G076600,
Gorai.003G078800, Gorai.003G085100, Gorai.003G091700, Gorai.003G095600, Gorai.003G096100, Gorai.003G097500, Gorai.003G098000, Gorai.003G098500, Gorai.003G101300, Gorai.003G102800, Gorai.003G103500, Gorai.003G104300, Gorai.003G108500, Gorai.003G109400, Gorai.003G110200, Gorai.003G112400, Gorai.003G119300, Gorai.003G121000, Gorai.003G122900, Gorai.003G123900, Gorai.003G126200, Gorai.003G127600, Gorai.003G128100, Gorai.003G128300, Gorai.003G130400,
Gorai.003G131500, Gorai.003G131600, Gorai.003G132000, Gorai.003G132900, Gorai.003G134300, Gorai.003G134700, Gorai.003G136200, Gorai.003G136800, Gorai.003G139700, Gorai.003G141700, Gorai.003G142300, Gorai.003G145000, Gorai.003G145100, Gorai.003G146200, Gorai.003G150000, Gorai.003G150100, Gorai.003G151000, Gorai.003G154800, Gorai.003G160400, Gorai.003G161700, Gorai.003G161800, Gorai.003G161900, Gorai.003G163100, Gorai.003G164600, Gorai.003G164700,
Gorai.003G166100, Gorai.003G169900, Gorai.003G171600, Gorai.003G172300, Gorai.003G172900, Gorai.003G174000, Gorai.003G181900, Gorai.003G182200, Gorai.003G182400, Gorai.003G182500, Gorai.003G184500, Gorai.003G184600, Gorai.003G187300, Gorai.004G001800, Gorai.004G005000, Gorai.004G005400, Gorai.004G005600, Gorai.004G005700, Gorai.004G005900, Gorai.004G007400, Gorai.004G007600, Gorai.004G007700, Gorai.004G007800, Gorai.004G009500, Gorai.004G011100,
Gorai.004G011900, Gorai.004G014500, Gorai.004G015700, Gorai.004G015900, Gorai.004G016000, Gorai.004G017800, Gorai.004G022200, Gorai.004G022700, Gorai.004G022800, Gorai.004G023000, Gorai.004G024600, Gorai.004G024700, Gorai.004G025800, Gorai.004G025900, Gorai.004G027200, Gorai.004G027400, Gorai.004G030100, Gorai.004G031600, Gorai.004G031700, Gorai.004G033700, Gorai.004G036900, Gorai.004G037200, Gorai.004G037800, Gorai.004G041700, Gorai.004G043500,
Gorai.004G045300, Gorai.004G046000, Gorai.004G047700, Gorai.004G048200, Gorai.004G048700, Gorai.004G049600, Gorai.004G051300, Gorai.004G053100, Gorai.004G054200, Gorai.004G055000, Gorai.004G057000, Gorai.004G057100, Gorai.004G057300, Gorai.004G061200, Gorai.004G062600, Gorai.004G062700, Gorai.004G063100, Gorai.004G063500, Gorai.004G064800, Gorai.004G065300, Gorai.004G066600, Gorai.004G067200, Gorai.004G067900, Gorai.004G069600, Gorai.004G070200,
Gorai.004G070400, Gorai.004G071400, Gorai.004G074400, Gorai.004G077500, Gorai.004G077600, Gorai.004G078300, Gorai.004G079400, Gorai.004G079800, Gorai.004G080500, Gorai.004G081800, Gorai.004G083100, Gorai.004G083300, Gorai.004G084600, Gorai.004G084900, Gorai.004G087100, Gorai.004G087400, Gorai.004G087500, Gorai.004G087600, Gorai.004G087700, Gorai.004G088400, Gorai.004G088600, Gorai.004G089300, Gorai.004G092200, Gorai.004G092900, Gorai.004G094200,
Gorai.004G094500, Gorai.004G095600, Gorai.004G097300, Gorai.004G098100, Gorai.004G100300, Gorai.004G100700, Gorai.004G101600, Gorai.004G104500, Gorai.004G105200, Gorai.004G106700, Gorai.004G106800, Gorai.004G108000, Gorai.004G109300, Gorai.004G109500, Gorai.004G109700, Gorai.004G111400, Gorai.004G111600, Gorai.004G117000, Gorai.004G119200, Gorai.004G119600, Gorai.004G120100, Gorai.004G120200, Gorai.004G123400, Gorai.004G123600, Gorai.004G124000,
Gorai.004G126200, Gorai.004G128400, Gorai.004G129300, Gorai.004G129600, Gorai.004G129700, Gorai.004G136800, Gorai.004G137300, Gorai.004G137500, Gorai.004G138600, Gorai.004G139300, Gorai.004G140400, Gorai.004G142500, Gorai.004G145700, Gorai.004G146700, Gorai.004G147800, Gorai.004G149300, Gorai.004G151200, Gorai.004G151800, Gorai.004G153400, Gorai.004G155000, Gorai.004G158000, Gorai.004G159100, Gorai.004G159400, Gorai.004G159700, Gorai.004G160000,
Gorai.004G160200, Gorai.004G160800, Gorai.004G162900, Gorai.004G164900, Gorai.004G165800, Gorai.004G167400, Gorai.004G167700, Gorai.004G169200, Gorai.004G174400, Gorai.004G175700, Gorai.004G176400, Gorai.004G178400, Gorai.004G179300, Gorai.004G181900, Gorai.004G182900, Gorai.004G184200, Gorai.004G184400, Gorai.004G186800, Gorai.004G189000, Gorai.004G189600, Gorai.004G190500, Gorai.004G190700, Gorai.004G194100, Gorai.004G197000, Gorai.004G199600,
Gorai.004G199700, Gorai.004G202200, Gorai.004G203000, Gorai.004G203100, Gorai.004G203300, Gorai.004G203800, Gorai.004G204000, Gorai.004G205400, Gorai.004G210000, Gorai.004G212300, Gorai.004G213100, Gorai.004G214700, Gorai.004G217600, Gorai.004G218000, Gorai.004G220100, Gorai.004G222400, Gorai.004G225200, Gorai.004G225500, Gorai.004G226900, Gorai.004G227500, Gorai.004G227600, Gorai.004G230400, Gorai.004G230700, Gorai.004G232000, Gorai.004G233400,
Gorai.004G238300, Gorai.004G238900, Gorai.004G241300, Gorai.004G242900, Gorai.004G243000, Gorai.004G244000, Gorai.004G244600, Gorai.004G244700, Gorai.004G246900, Gorai.004G253600, Gorai.004G255300, Gorai.004G255600, Gorai.004G256100, Gorai.004G256300, Gorai.004G257300, Gorai.004G257600, Gorai.004G263600, Gorai.004G264200, Gorai.004G265300, Gorai.004G265700, Gorai.004G268200, Gorai.004G269300, Gorai.004G272900, Gorai.004G274400, Gorai.004G275700,
Gorai.004G276100, Gorai.004G276600, Gorai.004G278300, Gorai.004G279900, Gorai.004G280600, Gorai.004G281700, Gorai.004G283900, Gorai.004G284200, Gorai.004G284900, Gorai.004G285600, Gorai.004G288100, Gorai.004G288700, Gorai.004G289000, Gorai.004G290500, Gorai.004G291500, Gorai.005G002000, Gorai.005G004600, Gorai.005G005000, Gorai.005G005100, Gorai.005G005300, Gorai.005G005400, Gorai.005G005500, Gorai.005G009200, Gorai.005G009300, Gorai.005G009400,
Gorai.005G009800, Gorai.005G010200, Gorai.005G010300, Gorai.005G010400, Gorai.005G010700, Gorai.005G010800, Gorai.005G012600, Gorai.005G012700, Gorai.005G015000, Gorai.005G016400, Gorai.005G016500, Gorai.005G016600, Gorai.005G017600, Gorai.005G019900, Gorai.005G022400, Gorai.005G022800, Gorai.005G024400, Gorai.005G024600, Gorai.005G024700, Gorai.005G025500, Gorai.005G026800, Gorai.005G030900, Gorai.005G033300, Gorai.005G033700, Gorai.005G034500,
Gorai.005G034900, Gorai.005G035100, Gorai.005G042200, Gorai.005G044100, Gorai.005G046400, Gorai.005G047600, Gorai.005G048700, Gorai.005G049200, Gorai.005G050800, Gorai.005G052400, Gorai.005G052600, Gorai.005G054300, Gorai.005G056400, Gorai.005G057400, Gorai.005G057500, Gorai.005G058200, Gorai.005G059300, Gorai.005G060700, Gorai.005G061900, Gorai.005G065500, Gorai.005G068400, Gorai.005G068500, Gorai.005G069700, Gorai.005G070600, Gorai.005G073600,
Gorai.005G073700, Gorai.005G074500, Gorai.005G076600, Gorai.005G077400, Gorai.005G081500, Gorai.005G081800, Gorai.005G082200, Gorai.005G082300, Gorai.005G086300, Gorai.005G088300, Gorai.005G091600, Gorai.005G091700, Gorai.005G096700, Gorai.005G096900, Gorai.005G098700, Gorai.005G099100, Gorai.005G100500, Gorai.005G102300, Gorai.005G104000, Gorai.005G106700, Gorai.005G108000, Gorai.005G109500, Gorai.005G111300, Gorai.005G111600, Gorai.005G111700,
Gorai.005G111800, Gorai.005G111900, Gorai.005G112400, Gorai.005G113300, Gorai.005G113900, Gorai.005G115400, Gorai.005G117100, Gorai.005G117300, Gorai.005G118800, Gorai.005G118900, Gorai.005G124100, Gorai.005G129600, Gorai.005G130400, Gorai.005G131000, Gorai.005G132500, Gorai.005G136800, Gorai.005G143500, Gorai.005G143700, Gorai.005G145700, Gorai.005G147500, Gorai.005G148400, Gorai.005G149500, Gorai.005G150900, Gorai.005G152400, Gorai.005G156400,
Gorai.005G156700, Gorai.005G157400, Gorai.005G159200, Gorai.005G159300, Gorai.005G159800, Gorai.005G165200, Gorai.005G171100, Gorai.005G171900, Gorai.005G172400, Gorai.005G173900, Gorai.005G174200, Gorai.005G174600, Gorai.005G175100, Gorai.005G175900, Gorai.005G176100, Gorai.005G176400, Gorai.005G178600, Gorai.005G180400, Gorai.005G183300, Gorai.005G185200, Gorai.005G185300, Gorai.005G185500, Gorai.005G188300, Gorai.005G191400, Gorai.005G192000,
Gorai.005G195000, Gorai.005G195100, Gorai.005G196100, Gorai.005G196200, Gorai.005G198000, Gorai.005G199600, Gorai.005G202000, Gorai.005G203200, Gorai.005G203300, Gorai.005G203400, Gorai.005G208700, Gorai.005G209400, Gorai.005G210500, Gorai.005G210700, Gorai.005G211000, Gorai.005G211500, Gorai.005G213800, Gorai.005G214000, Gorai.005G214300, Gorai.005G215300, Gorai.005G217700, Gorai.005G218100, Gorai.005G218900, Gorai.005G219500, Gorai.005G220500,
Gorai.005G221800, Gorai.005G223300, Gorai.005G225700, Gorai.005G226100, Gorai.005G228600, Gorai.005G229800, Gorai.005G230400, Gorai.005G230800, Gorai.005G232500, Gorai.005G234400, Gorai.005G235100, Gorai.005G235400, Gorai.005G240500, Gorai.005G241200, Gorai.005G243000, Gorai.005G243300, Gorai.005G243900, Gorai.005G246800, Gorai.005G247100, Gorai.005G249100, Gorai.005G251300, Gorai.005G252600, Gorai.005G253200, Gorai.005G256100, Gorai.005G260100,
Gorai.005G260800, Gorai.005G261900, Gorai.005G262400, Gorai.005G262800, Gorai.005G263500, Gorai.005G263900, Gorai.005G264200, Gorai.005G264800, Gorai.005G267900, Gorai.005G268400, Gorai.006G000200, Gorai.006G000400, Gorai.006G000700, Gorai.006G001700, Gorai.006G002300, Gorai.006G003100, Gorai.006G003300, Gorai.006G005200, Gorai.006G009600, Gorai.006G013400, Gorai.006G013600, Gorai.006G013800, Gorai.006G015900, Gorai.006G018000, Gorai.006G019400,
Gorai.006G020300, Gorai.006G020400, Gorai.006G020700, Gorai.006G021300, Gorai.006G025500, Gorai.006G028500, Gorai.006G029900, Gorai.006G032400, Gorai.006G038700, Gorai.006G040900, Gorai.006G041900, Gorai.006G043100, Gorai.006G043700, Gorai.006G044000, Gorai.006G047100, Gorai.006G048600, Gorai.006G049000, Gorai.006G049100, Gorai.006G049400, Gorai.006G052400, Gorai.006G058600, Gorai.006G058700, Gorai.006G059300, Gorai.006G060000, Gorai.006G062300,
Gorai.006G062900, Gorai.006G063800, Gorai.006G064700, Gorai.006G065000, Gorai.006G065900, Gorai.006G066000, Gorai.006G066300, Gorai.006G066700, Gorai.006G073300, Gorai.006G076700, Gorai.006G077500, Gorai.006G079300, Gorai.006G081000, Gorai.006G083400, Gorai.006G085100, Gorai.006G086200, Gorai.006G086400, Gorai.006G088000, Gorai.006G089100, Gorai.006G090900, Gorai.006G093500, Gorai.006G094900, Gorai.006G097300, Gorai.006G097600, Gorai.006G098400,
Gorai.006G099500, Gorai.006G099700, Gorai.006G100300, Gorai.006G100400, Gorai.006G103500, Gorai.006G103600, Gorai.006G105000, Gorai.006G107800, Gorai.006G108000, Gorai.006G108400, Gorai.006G109500, Gorai.006G111900, Gorai.006G112400, Gorai.006G113300, Gorai.006G116600, Gorai.006G116700, Gorai.006G119400, Gorai.006G119700, Gorai.006G120500, Gorai.006G121800, Gorai.006G124400, Gorai.006G124800, Gorai.006G126200, Gorai.006G131300, Gorai.006G132300,
Gorai.006G139900, Gorai.006G144300, Gorai.006G145600, Gorai.006G145900, Gorai.006G148200, Gorai.006G149800, Gorai.006G151700, Gorai.006G154900, Gorai.006G155400, Gorai.006G155500, Gorai.006G155600, Gorai.006G156300, Gorai.006G157900, Gorai.006G158100, Gorai.006G161300, Gorai.006G162900, Gorai.006G163200, Gorai.006G163400, Gorai.006G163600, Gorai.006G164700, Gorai.006G167200, Gorai.006G169200, Gorai.006G169800, Gorai.006G171600, Gorai.006G173800,
Gorai.006G173900, Gorai.006G174000, Gorai.006G174200, Gorai.006G176100, Gorai.006G180600, Gorai.006G181200, Gorai.006G181300, Gorai.006G181900, Gorai.006G182900, Gorai.006G183100, Gorai.006G185400, Gorai.006G185500, Gorai.006G188800, Gorai.006G191600, Gorai.006G193000, Gorai.006G193400, Gorai.006G193600, Gorai.006G193800, Gorai.006G194500, Gorai.006G195100, Gorai.006G199700, Gorai.006G200000, Gorai.006G200400, Gorai.006G203300, Gorai.006G203700,
Gorai.006G203800, Gorai.006G204400, Gorai.006G205700, Gorai.006G206600, Gorai.006G206700, Gorai.006G206800, Gorai.006G208400, Gorai.006G209900, Gorai.006G210800, Gorai.006G213300, Gorai.006G214900, Gorai.006G215500, Gorai.006G216500, Gorai.006G216600, Gorai.006G218900, Gorai.006G222800, Gorai.006G223700, Gorai.006G224800, Gorai.006G225100, Gorai.006G226500, Gorai.006G233100, Gorai.006G233200, Gorai.006G233400, Gorai.006G234100, Gorai.006G234200,
Gorai.006G240700, Gorai.006G241900, Gorai.006G249800, Gorai.006G249900, Gorai.006G250000, Gorai.006G250300, Gorai.006G250800, Gorai.006G252000, Gorai.006G252400, Gorai.006G253800, Gorai.006G254300, Gorai.006G255600, Gorai.006G262000, Gorai.006G262800, Gorai.006G263100, Gorai.006G263200, Gorai.006G263700, Gorai.006G263800, Gorai.006G265100, Gorai.006G265200, Gorai.006G266900, Gorai.006G267200, Gorai.006G268800, Gorai.006G268900, Gorai.006G269100,
Gorai.006G269500, Gorai.006G272000, Gorai.006G274400, Gorai.007G003100, Gorai.007G004100, Gorai.007G006300, Gorai.007G007900, Gorai.007G008600, Gorai.007G009000, Gorai.007G009300, Gorai.007G015000, Gorai.007G015100, Gorai.007G020400, Gorai.007G023200, Gorai.007G023900, Gorai.007G026200, Gorai.007G026500, Gorai.007G026900, Gorai.007G027000, Gorai.007G028400, Gorai.007G032700, Gorai.007G033000, Gorai.007G034800, Gorai.007G035800, Gorai.007G036400,
Gorai.007G038000, Gorai.007G039200, Gorai.007G039600, Gorai.007G040400, Gorai.007G040600, Gorai.007G041500, Gorai.007G044300, Gorai.007G044600, Gorai.007G045400, Gorai.007G045900, Gorai.007G048200, Gorai.007G048300, Gorai.007G049000, Gorai.007G050600, Gorai.007G052100, Gorai.007G052200, Gorai.007G052400, Gorai.007G055400, Gorai.007G055900, Gorai.007G057600, Gorai.007G058500, Gorai.007G058600, Gorai.007G059200, Gorai.007G060600, Gorai.007G065100,
Gorai.007G066200, Gorai.007G068500, Gorai.007G068600, Gorai.007G069400, Gorai.007G070400, Gorai.007G072100, Gorai.007G073700, Gorai.007G076500, Gorai.007G079000, Gorai.007G081200, Gorai.007G083600, Gorai.007G084400, Gorai.007G086000, Gorai.007G086100, Gorai.007G086200, Gorai.007G087300, Gorai.007G087800, Gorai.007G088300, Gorai.007G088600, Gorai.007G089400, Gorai.007G089700, Gorai.007G090500, Gorai.007G092700, Gorai.007G095200, Gorai.007G096400,
Gorai.007G100200, Gorai.007G100400, Gorai.007G103300, Gorai.007G105700, Gorai.007G106200, Gorai.007G106300, Gorai.007G107200, Gorai.007G107400, Gorai.007G108800, Gorai.007G110100, Gorai.007G110200, Gorai.007G111400, Gorai.007G113000, Gorai.007G116800, Gorai.007G117000, Gorai.007G117200, Gorai.007G117900, Gorai.007G118900, Gorai.007G119400, Gorai.007G119900, Gorai.007G120800, Gorai.007G122300, Gorai.007G124000, Gorai.007G125900, Gorai.007G127400,
Gorai.007G127900, Gorai.007G128600, Gorai.007G129600, Gorai.007G135600, Gorai.007G135700, Gorai.007G137900, Gorai.007G138900, Gorai.007G139100, Gorai.007G143100, Gorai.007G143200, Gorai.007G143500, Gorai.007G143700, Gorai.007G144600, Gorai.007G145200, Gorai.007G145700, Gorai.007G145800, Gorai.007G149800, Gorai.007G150100, Gorai.007G151200, Gorai.007G152500, Gorai.007G154000, Gorai.007G154900, Gorai.007G155100, Gorai.007G157900, Gorai.007G158400,
Gorai.007G158600, Gorai.007G158900, Gorai.007G162800, Gorai.007G163400, Gorai.007G164200, Gorai.007G164400, Gorai.007G165100, Gorai.007G165400, Gorai.007G165500, Gorai.007G166100, Gorai.007G166300, Gorai.007G167100, Gorai.007G168500, Gorai.007G168600, Gorai.007G170900, Gorai.007G174100, Gorai.007G176300, Gorai.007G177400, Gorai.007G178500, Gorai.007G178600, Gorai.007G180600, Gorai.007G181800, Gorai.007G182200, Gorai.007G183300, Gorai.007G184300,
Gorai.007G185000, Gorai.007G185100, Gorai.007G187800, Gorai.007G188200, Gorai.007G188500, Gorai.007G190300, Gorai.007G191200, Gorai.007G191900, Gorai.007G192400, Gorai.007G192700, Gorai.007G194000, Gorai.007G194600, Gorai.007G194800, Gorai.007G197600, Gorai.007G201100, Gorai.007G203300, Gorai.007G204400, Gorai.007G204600, Gorai.007G209000, Gorai.007G211300, Gorai.007G211800, Gorai.007G215800, Gorai.007G216400, Gorai.007G219900, Gorai.007G220200,
Gorai.007G222300, Gorai.007G222600, Gorai.007G223100, Gorai.007G223400, Gorai.007G224100, Gorai.007G225400, Gorai.007G225800, Gorai.007G227400, Gorai.007G232700, Gorai.007G233400, Gorai.007G235100, Gorai.007G236200, Gorai.007G236500, Gorai.007G240500, Gorai.007G240600, Gorai.007G242400, Gorai.007G245600, Gorai.007G247900, Gorai.007G250100, Gorai.007G250400, Gorai.007G250600, Gorai.007G257800, Gorai.007G257900, Gorai.007G264600, Gorai.007G265700,
Gorai.007G265900, Gorai.007G267400, Gorai.007G267900, Gorai.007G271100, Gorai.007G271800, Gorai.007G278200, Gorai.007G278300, Gorai.007G278500, Gorai.007G281000, Gorai.007G281900, Gorai.007G282200, Gorai.007G282300, Gorai.007G283200, Gorai.007G283600, Gorai.007G287700, Gorai.007G296000, Gorai.007G300900, Gorai.007G309600, Gorai.007G311500, Gorai.007G312200, Gorai.007G312400, Gorai.007G312700, Gorai.007G312800, Gorai.007G313900, Gorai.007G314200

Regulon: Gorai.011G056300 targets
